Aromatic Compound degradation in Francisella halioticida DSM 23729
Subsystem of EMBL GEMs Francisella halioticida DSM 23729, a genome-scale metabolic model of Francisella halioticida DSM 23729. It holds 3 reactions and 1 gene.
The model file names no subsystems; reactions are grouped by the subsystem or pathway that their identifiers have in BiGG, VMH, KEGG or MetaCyc, so a group may be only a fragment of its pathway.

- CoA + 4 H+ + O-Succinylbenzoyl-CoA ⇌ Succinyl-CoA + Benzoyl-CoA in the cytosol. Benzoylsuccinyl-CoA thiolase, no gene assigned.
- 4 H+ + Succinyl-CoA + Benzoate ⇌ Succinate + Benzoyl-CoA in the cytosol. Succinyl:benzoate CoA transferase, no gene assigned.
- H2O + NAD+ + 4-Hydroxybenzaldehyde → 4-Hydroxybenzoate + 2 H+ + NADH in the cytosol. VNDH 2 (EC 1.2.1.64), encoded by WP_088773497.1.